Organism: Homo sapiens

Components:
1. ODF2 (Outer dense fiber protein 2, UniProt Q5BJF6)
2. TCF24 (Transcription factor 24, UniProt Q7RTU0)
3. ODAD1 (Outer dynein arm-docking complex subunit 1, UniProt Q96M63)

hu.MAP: huMAP3_02687.1
Evidence: machine learning method evidence used in automatic assertion (ECO:0008004)

Complex: Predicted complex ODAD1-ODF2-TCF24
Complex Portal accession: CPX-11852